A6IIP3
Organism: Rattus norvegicus (translated from human by orthology)
Identifier: A6IIP3

Regulation collected from pathway and interaction resources:
Binding partners, no direction known: Irf3 [KEGG]; Irf7 [KEGG]; Nfkb1 [KEGG]